Cell wall biosynthesis in Streptococcus timonensis CSUR P2915
Subsystem of AGORA2 Streptococcus timonensis CSUR P2915, a genome-scale metabolic model of Streptococcus timonensis CSUR P2915, version 2.01. It holds 51 reactions and 23 genes.

reaction | equation | compartment | EC | gene rule | PMID
AGM3PA: N-Acetyl-D-glucosamine(anhydrous)N-Acetylmuramyl-tripeptide amidase | N-Acetyl-D-glucosamine(anhydrous)N-Acetylmuramyl-tripeptide + H2O → L-alanine-D-glutamate-meso-2,6-diaminoheptanedioate + N-Acetyl-D-glucosamine(anhydrous)N-Acetylmuramic acid | cytosol | - | BQ2679_RS05215 | -
AGM4PA: N-Acetyl-D-glucosamine(anhydrous)N-Acetylmuramyl-tetrapeptide amidase | N-Acetyl-D-glucosamine(anhydrous)N-Acetylmuramyl-tetrapeptide + H2O → L-alanine-D-glutamate-meso-2,6-diaminoheptanedioate-D-alanine + N-Acetyl-D-glucosamine(anhydrous)N-Acetylmuramic acid | cytosol | - | BQ2679_RS05215 | -
AM3PA: anhydrous-N-Acetylmuramyl-tripeptide amidase | 1,6-anhydrous-N-Acetylmuramyl-tripeptide + H2O → L-alanine-D-glutamate-meso-2,6-diaminoheptanedioate + 1,6-anhydrous-N-Acetylmuramate | cytosol | - | BQ2679_RS05215 | -
AM4PA: anhydrous-N-Acetylmuramyl-tetrapeptide amidase | 1,6-anhydrous-N-Acetylmuramyl-tetrapeptide + H2O → L-alanine-D-glutamate-meso-2,6-diaminoheptanedioate-D-alanine + 1,6-anhydrous-N-Acetylmuramate | cytosol | - | BQ2679_RS05215 | -
CDPGLYCGPT: CDP-glycerol polyglycerophosphate glycerophosphotransferase | N-Acetyl-beta-D-mannosaminyl-1,4-N-acetyl-D- glucosaminyldiphosphoundecaprenol + 45 CDPglycerol ⇌ 45 CMP + 45 H+ + Prenol-45n teichoic acid | cytosol | - | - | -
ALAPGPL: D-alanine-polyphosphoribitol ligase | 45 D-alanine + 45 ATP + Prenol-45n teichoic acid → 45 AMP + 45 H2O + 45 Diphosphate + Prenol-45n teichoic acid-alanine substituted | cytosol | - | BQ2679_RS00155 and BQ2679_RS00170 and BQ2679_RS00165 | -
TECAAE: Teichoic acid D-alanine substituted export | Peptidoglycan polymer (n-1 subunits) + Prenol-45n teichoic acid-alanine substituted ⇌ glycerol teichoic acid (n=45), linked, D-ala substituted + Undecaprenyl phosphate | cytosol | - | - | -
ACGAMT: UDP-N-acetylglucosamine:undecaprenylphosphate N-acetylglucosamine -1-phosphate transferase | UDP-N-acetyl-alpha-D-glucosamine(2-) + Undecaprenyl phosphate → UMP + Undecaprenyl diphospho N-acetyl-glucosamine | cytosol | 2.7.8.33 | - | -
TECA4S: Minor teichoic acid synthesis (n=30) | H2O + 30 UDP-N-acetyl-D-galactosamine(2-) + 30 UDPglucose ⇌ minor teichoic acid (acetylgalactosamine glucose phosphate, n=30) + 30 UDP + 30 UMP | cytosol | - | - | -
PAPPT2: phospho-N-acetylmuramoyl-pentapeptide-transferase (gamma-glutamate) | UDP-N-acetylmuramoyl-L-alanyl-gamma-D-glutamyl-L-lysyl-D-alanyl-D-alanine + Undecaprenyl phosphate → Undecaprenyl-diphospho-N-acetylmuramoyl-L-alanyl-gamma-D-glutamyl-L-lysyl-D-alanyl-D-alanine + UMP | cytosol | 2.7.8.13 | BQ2679_RS03720 | -
UAGPT2: UDP-N-acetylglucosamine-N-acetylmuramyl-(pentapeptide)pyrophosphoryl-undecaprenol N-acetylglucosamine transferase | Undecaprenyl-diphospho-N-acetylmuramoyl-L-alanyl-gamma-D-glutamyl-L-lysyl-D-alanyl-D-alanine + UDP-N-acetyl-alpha-D-glucosamine(2-) → H+ + Undecaprenyl-diphospho-N-acetylmuramoyl-(N-acetylglucosamine)-L-alanyl-gamma-D-glutamyl-L-lysyl-D-alanyl-D-alanine + UDP | cytosol | 2.4.1.227 | BQ2679_RS04815 | -
GLNSP2: glutamine synthetase (uaaGgla) | ATP + Ammonium + Undecaprenyl-diphospho-N-acetylmuramoyl-(N-acetylglucosamine)-L-alanyl-gamma-D-glutamyl-L-lysyl-D-alanyl-D-alanine → ADP + H+ + phosphate + Undecaprenyl-diphospho-N-acetylmuramoyl-(N-acetylglucosamine)-L-alanyl-D-isoglutaminyl-L-lysyl-D-alanyl-D-alanine | cytosol | 6.3.1.2 | BQ2679_RS03735 | -
PAPPT3: phospho-N-acetylmuramoyl-pentapeptide-transferase (meso-2,6-diaminopimelate) | Undecaprenyl phosphate + UDP-N-acetylmuramoyl-L-alanyl-D-glutamyl-meso-2,6-diaminopimeloyl-D-alanyl-D-alanine → Undecaprenyl-diphospho-N-acetylmuramoyl-L-alanyl-D-glutamyl-meso-2,6-diaminopimeloyl-D-alanyl-D-alanine + UMP | cytosol | 2.7.8.13 | BQ2679_RS03720 | -
UAGPT3: UDP-N-acetylglucosamine-N-acetylmuramyl-(pentapeptide)pyrophosphoryl-undecaprenol N-acetylglucosamine transferase | UDP-N-acetyl-alpha-D-glucosamine(2-) + Undecaprenyl-diphospho-N-acetylmuramoyl-L-alanyl-D-glutamyl-meso-2,6-diaminopimeloyl-D-alanyl-D-alanine → H+ + Undecaprenyl-diphospho-N-acetylmuramoyl-(N-acetylglucosamine)-L-ala-D-glu-meso-2,6-diaminopimeloyl-D-ala-D-ala + UDP | cytosol | 2.4.1.227 | BQ2679_RS04815 | -
GLNSP3: glutamine synthetase (uaagmda) | ATP + Ammonium + Undecaprenyl-diphospho-N-acetylmuramoyl-(N-acetylglucosamine)-L-ala-D-glu-meso-2,6-diaminopimeloyl-D-ala-D-ala → ADP + H+ + phosphate + Undecaprenyl-diphospho-N-acetylmuramoyl-(N-acetylglucosamine)-L-alanyl-D-glutaminyl-meso-2,6-diaminopimeloyl-D-alanyl-D-alanine | cytosol | 6.3.1.2 | BQ2679_RS03735 | -
PEPGLY: Peptidoglycan subunit synthesis | Peptidoglycan polymer (n-1 subunits) + H+ + Undecaprenyl-diphospho-N-acetylmuramoyl-(N-acetylglucosamine)-L-ala-D-glu-meso-2,6-diaminopimeloyl-D-ala-D-ala → Peptidoglycan polymer (n subunits) + CO2 + Undecaprenyl diphosphate | cytosol | - | BQ2679_RS00325 or BQ2679_RS01780 or BQ2679_RS04160 | -
UDCPDP: undecaprenyl-diphosphatase | H2O + Undecaprenyl diphosphate → H+ + phosphate + Undecaprenyl phosphate | cytosol | 3.6.1.27 | BQ2679_RS04130 | -
TECAGE: Teichoic acid glucose substituted export | Peptidoglycan polymer (n-1 subunits) + Prenol-45n teichoic acid-glucose substituted ⇌ glycerol teichoic acid (n=45), linked, glucose substituted + Undecaprenyl phosphate | cytosol | - | - | -
TECAUE: Teichoic acid unsubstituted export | Peptidoglycan polymer (n-1 subunits) + Prenol-45n teichoic acid ⇌ glycerol teichoic acid (n=45), linked, unsubstituted + Undecaprenyl phosphate | cytosol | - | - | -
PGPGT: Polyglycerol-phosphate alpha-glucosyltransferase | Prenol-45n teichoic acid + 45 UDPglucose ⇌ 45 H+ + Prenol-45n teichoic acid-glucose substituted + 45 UDP | cytosol | - | - | -
G1PACT: glucosamine-1-phosphate N-acetyltransferase | Acetyl-CoA + D-Glucosamine 1-phosphate → N-Acetyl-D-glucosamine 1-phosphate + CoA + H+ | cytosol | 2.3.1.157 | BQ2679_RS07480 and BQ2679_RS07480 | -
GLNSP1: glutamine synthetase (uaaAgld) | ATP + Ammonium + Undecaprenyl-diphospho-N-acetylmuramoyl-(N-acetylglucosamine)-L-alanyl-D-glutamyl-L-lysyl-D-alanyl-D-alanine → ADP + H+ + phosphate + Undecaprenyl-diphospho-N-acetylmuramoyl-(N-acetylglucosamine)-L-alanyl-D-glutaminyl-L-lysyl-D-alanyl-D-alanine | cytosol | 6.3.1.2 | BQ2679_RS03735 | -
MDDCP1: murein D,D-carboxypeptidase (murein5px4p) (periplasm) | H2O + two disacharide linked murein units, pentapeptide crosslinked tetrapeptide (A2pm->D-ala) (middle of chain) ⇌ D-alanine + two disacharide linked murein units, tetrapeptide corsslinked tetrapeptide (A2pm->D-ala) (middle of chain) | cytosol | - | BQ2679_RS08305 or BQ2679_RS04335 | -
MDDCP4: murein D,D-carboxypeptidase (murein5p4p) (periplasm) | H2O + two linked disacharide pentapeptide and tetrapeptide murein units (uncrosslinked, middle of chain) ⇌ D-alanine + two linked disacharide tetrapeptide murein units (uncrosslinked, middle of chain) | cytosol | - | BQ2679_RS08305 or BQ2679_RS04335 | -
TECA3S140: Myristoyl-lipoteichoic acid synthesis n=24 unlinked D-alanine substituted | 24 D-alanine + 24 ATP + Myristoyllipoteichoic acid (n=24), linked, unsubstituted → 24 AMP + 24 H2O + Myristoyllipoteichoic acid (n=24), linked, D-alanine substituted + 24 Diphosphate | cytosol | - | BQ2679_RS00155 | -
TECA3S160: Palmitoyl-lipoteichoic acid synthesis n=24 unlinked D-alanine substituted | 24 D-alanine + 24 ATP + Palmitoyllipoteichoic acid (n=24), linked, unsubstituted → 24 AMP + 24 H2O + Palmitoyllipoteichoic acid (n=24), linked, D-alanine substituted + 24 Diphosphate | cytosol | - | BQ2679_RS00155 | -
TECA3S180: Stearoyl-lipoteichoic acid synthesis n=24 unlinked D-alanine substituted | 24 D-alanine + 24 ATP + Stearoyllipoteichoic acid (n=24), linked, unsubstituted → 24 AMP + 24 H2O + 24 Diphosphate + Stearoyllipoteichoic acid (n=24), linked, D-alanine substituted | cytosol | - | BQ2679_RS00155 | -
TECA3SAI15: Anteisopentadecanoyl-lipoteichoic acid synthesis n=24 unlinked D-alanine substituted | Anteisopentadecanoyllipoteichoic acid (n=24), linked, unsubstituted + 24 D-alanine + 24 ATP → Anteisopentadecanoyllipoteichoic acid (n=24), linked, D-alanine substituted + 24 AMP + 24 H2O + 24 Diphosphate | cytosol | - | BQ2679_RS00155 | -
TECA3SAI17: Anteisoheptadecanoyl-lipoteichoic acid synthesis n=24 unlinked D-alanine substituted | Anteisoheptadecanoyllipoteichoic acid (n=24), linked, unsubstituted + 24 D-alanine + 24 ATP → Anteisoheptadecanoyllipoteichoic acid (n=24), linked, D-alanine substituted + 24 AMP + 24 H2O + 24 Diphosphate | cytosol | - | BQ2679_RS00155 | -
TECA3SI14: Isotetradecanoyl-lipoteichoic acid synthesis n=24 unlinked D-alanine substituted | 24 D-alanine + 24 ATP + Isotetradecanoyllipoteichoic acid (n=24), linked, unsubstituted → 24 AMP + 24 H2O + Isotetradecanoyllipoteichoic acid (n=24), linked, D-alanine substituted + 24 Diphosphate | cytosol | - | BQ2679_RS00155 | -
TECA3SI15: Isopentadecanoyl-lipoteichoic acid synthesis n=24 unlinked D-alanine substituted | 24 D-alanine + 24 ATP + Isopentadecanoyllipoteichoic acid (n=24), linked, unsubstituted → 24 AMP + 24 H2O + Isopentadecanoyllipoteichoic acid (n=24), linked, D-alanine substituted + 24 Diphosphate | cytosol | - | BQ2679_RS00155 | -
TECA3SI16: Isohexadecanoyl-lipoteichoic acid synthesis n=24 unlinked D-alanine substituted | 24 D-alanine + 24 ATP + Isohexadecanoyllipoteichoic acid (n=24), linked, unsubstituted → 24 AMP + 24 H2O + Isohexadecanoyllipoteichoic acid (n=24), linked, D-alanine substituted + 24 Diphosphate | cytosol | - | BQ2679_RS00155 | -
TECA3SI17: Isoheptadecanoyl-lipoteichoic acid synthesis n=24 unlinked D-alanine substituted | 24 D-alanine + 24 ATP + Isoheptadecanoyllipoteichoic acid (n=24), linked, unsubstituted → 24 AMP + 24 H2O + Isoheptadecanoyllipoteichoic acid (n=24), linked, D-alanine substituted + 24 Diphosphate | cytosol | - | BQ2679_RS00155 | -
MDDEP1: murein D,D-endopeptidase (murein4px4p) (periplasm) | H2O + two disacharide linked murein units, tetrapeptide corsslinked tetrapeptide (A2pm->D-ala) (middle of chain) ⇌ two linked disacharide tetrapeptide murein units (uncrosslinked, middle of chain) | cytosol | - | BQ2679_RS04335 or BQ2679_RS08305 | -
MDDEP4: murein D,D-endopeptidase (murein4px4px4p) (periplasm) | H2O + three disacharide linked murein units (tetrapeptide crosslinked tetrapeptide (A2pm->D-ala) & tetrapeptide corsslinked tetrapepti... <Preview truncated at 128 characters> ⇌ three disacharide linked murein units (tetrapeptide crosslinked tetrapeptide (A2pm->D-ala), one uncrosslinked tetrapaptide) (mid... <Preview truncated at 128 characters> | cytosol | - | BQ2679_RS04335 or BQ2679_RS08305 | -
PGAMT: phosphoglucosamine mutase | D-Glucosamine 1-phosphate ⇌ D-Glucosamine 6-phosphate | cytosol | 5.4.2.10 | BQ2679_RS04535 | -
SUDPMGT: Stearoyl-UDP-glucosyltransferase monoglucosyl | 1,2-Diacyl-sn-glycerol (dioctadecanoyl, n-C18:0) + UDPglucose → H+ + Monoglucosyl-1,2 distearoylglycerol + UDP | cytosol | - | - | -
SUDPDGT: Stearoyl-UDP-glucosyltransferase diglucosyl | Monoglucosyl-1,2 distearoylglycerol + UDPglucose → Diglucosyl-1,2 distearoylglycerol + H+ + UDP | cytosol | - | - | -
TECA1S180: stearoyl-lipoteichoic acid synthesis (n=24), linked, unsubstituted | 24 CDPglycerol + Diglucosyl-1,2 distearoylglycerol ⇌ 24 CMP + 24 H+ + Stearoyllipoteichoic acid (n=24), linked, unsubstituted | cytosol | 2.7.8.12 | - | -
TECA2S180: Stearoyl-lipoteichoic acsd synthesis n=24 linked glucose substituted | Stearoyllipoteichoic acid (n=24), linked, unsubstituted + 24 UDPglucose ⇌ 24 H+ + Stearoyllipoteichoic acid (n=24), linked, glucose substituted + 24 UDP | cytosol | - | - | -
TECA5S180: stearoyl-lipoteichoic acid synthesis (n=24), linked, N-acetylglucosamine substituted | Stearoyllipoteichoic acid (n=24), linked, unsubstituted + 24 UDP-N-acetyl-alpha-D-glucosamine(2-) ⇌ 24 H+ + Stearoyllipoteichoic acid (n=24), linked, N-acetyl-D-glucosamine + 24 UDP | cytosol | 2.7.8.- | - | -
TDPDRE: DTDP-4-Dehydrorhamnose 3, 5-Epimerase | dTDP-4-dehydro-6-deoxy-alpha-D-glucose(2-) → dTDP-4-dehydro-6-deoxy-L-mannose(2-) | cytosol | 5.1.3.13 | BQ2679_RS03030 | -
TDPDRR2: dTDP-6-deoxy-L-mannose:NADP+ 4-oxidoreductase | GDP-L-rhamnose + NADP+ ⇌ GDP-4-oxo-L-rhamnose + H+ + NADPH | cytosol | - | BQ2679_RS03040 | -
UAAGLAA: UDP-N-acetylmuramoyl-L-alanyl-D-glutamyl-L-lysine:alanyl-D-alanine | D-Alanyl-D-alanine + ATP + UDP-N-acetylmuramoyl-L-alanyl-gamma-D-glutamyl-L-lysine ⇌ ADP + H+ + phosphate + UDP-N-acetylmuramoyl-L-alanyl-gamma-D-glutamyl-L-lysyl-D-alanyl-D-alanine | cytosol | - | BQ2679_RS02575 | -
UAPGR: UDP-N-acetylenolpyruvoylglucosamine reductase | H+ + NADPH + UDP-N-acetyl-3-O-(1-carboxyvinyl)-D-glucosamine → NADP+ + UDP-N-acetylmuramate | cytosol | 1.1.1.158 | BQ2679_RS05470 | -
UAMAS: UDP-N-acetylmuramoyl-L-alanine synthetase | L-alanine + ATP + UDP-N-acetylmuramate → ADP + H+ + phosphate + UDP-N-acetylmuramoyl-L-alanine | cytosol | 6.3.2.8 | BQ2679_RS05050 | -
UAMAGS: UDP-N-acetylmuramoyl-L-alanyl-D-glutamate synthetase | ATP + D-Glutamate + UDP-N-acetylmuramoyl-L-alanine → ADP + H+ + phosphate + UDP-N-acetylmuramoyl-L-alanyl-D-glutamate | cytosol | 6.3.2.9 | BQ2679_RS04810 | -
AMAGLL: UDP-N-acetylmuramoyl-L-alanyl-D-glutamate:L-lysine ligase | ATP + L-lysine + UDP-N-acetylmuramoyl-L-alanyl-D-glutamate ⇌ ADP + H+ + phosphate + UDP-N-acetylmuramoyl-L-alanyl-alpha-D-glutamyl-L-lysine | cytosol | - | BQ2679_RS05015 | -
UAAGDS: UDP-N-acetylmuramoyl-L-alanyl-D-glutamyl-meso-2,6-diaminopimelate synthetase | meso-2,6-Diaminoheptanedioate + ATP + UDP-N-acetylmuramoyl-L-alanyl-D-glutamate → ADP + H+ + phosphate + UDP-N-acetylmuramoyl-L-alanyl-D-gamma-glutamyl-meso-2,6-diaminopimelate | cytosol | 6.3.2.13 | - | -
UGMDDS: UDP-N-acetylmuramoyl-L-alanyl-D-glutamyl-meso-2,6-diaminopimeloyl-D-alanyl-D-alanine synthetase | D-Alanyl-D-alanine + ATP + UDP-N-acetylmuramoyl-L-alanyl-D-gamma-glutamyl-meso-2,6-diaminopimelate → ADP + H+ + phosphate + UDP-N-acetylmuramoyl-L-alanyl-D-glutamyl-meso-2,6-diaminopimeloyl-D-alanyl-D-alanine | cytosol | 6.3.2.15 | BQ2679_RS02575 | -
UM4PCP: UDP-N-acetylmuramoyl-L-alanyl-D-gamma-glutamyl-meso-2,6-diaminopimelate-D-alanine L,D-carboxypeptidase | H2O + UDP-N-acetylmuramoyl-L-alanyl-D-gamma-glutamyl-meso-2,6-diaminopimelate-D-alanine → D-alanine + UDP-N-acetylmuramoyl-L-alanyl-D-gamma-glutamyl-meso-2,6-diaminopimelate | cytosol | - | BQ2679_RS01990 | -